Butanoate metabolism in Coccidioides posadasii (strain C735)
Subsystem of Path2Models BMID000000140573, a genome-scale metabolic model of Coccidioides posadasii (strain C735). It holds 19 reactions and 30 genes.
The model assigns no subsystems; reactions are grouped by the KEGG pathway of their KEGG reaction, so a group may be only a fragment of its pathway. Arrows are two-way because the pipeline did not curate directions.

1. (S)-3-Hydroxybutanoyl-CoA hydro-lyase, EC 4.2.1.-, 4.2.1.116, 4.2.1.17, 4.2.1.55
   H2O + crotonoyl-CoA(4-) <=> (S)-3-hydroxybutanoyl-CoA(4-)  (intracellular)
   Genes: CPC735_073950

2. (S)-3-Hydroxybutanoyl-CoA:NADP+ oxidoreductase, EC 1.1.1.157, 1.1.1.35
   H(+) + acetoacetyl-CoA(4-) + NADPH <=> (S)-3-hydroxybutanoyl-CoA(4-) + NADP(+)  (intracellular)
   Genes: CPC735_062350

3. (S)-3-Hydroxybutanoyl-CoA:NAD+ oxidoreductase, EC 1.1.1.157, 1.1.1.211, 1.1.1.35
   H(+) + NADH(2-) + acetoacetyl-CoA(4-) <=> (S)-3-hydroxybutanoyl-CoA(4-) + NAD(+)  (intracellular)
   Genes: CPC735_062350

4. Succinate-semialdehyde:NAD+ oxidoreductase, EC 1.2.1.16, 1.2.1.24
   2 H(+) + NADH(2-) + succinate(2-) <=> 4-oxobutanoate + H2O + NAD(+)  (intracellular)
   Genes: CPC735_063440 or CPC735_071640

5. Butanoyl-CoA:(acceptor) 2,3-oxidoreductase, EC 1.3.1.44, 1.3.8.1, 1.3.99.2
   H(+) + NADH(2-) + crotonoyl-CoA(4-) <=> butanoyl-CoA + NAD(+)  (intracellular)
   Genes: CPC735_026050 or CPC735_034340 or CPC735_036070 or CPC735_046330

6. Butanoyl-CoA:oxygen 2-oxidoreductase, EC 1.3.3.6, 1.3.8.1, 1.3.8.7, 1.3.99.-, 1.3.99.2, 1.3.99.3
   H(+) + crotonoyl-CoA(4-) + FADH2 <=> H(+) + butanoyl-CoA + FAD  (intracellular)
   Genes: CPC735_026050 or CPC735_036070 or CPC735_034340 or CPC735_046330

7. Succinate-semialdehyde:NADP+ oxidoreductase, EC 1.2.1.16, 1.2.1.79
   2 H(+) + succinate(2-) + NADPH <=> 4-oxobutanoate + H2O + NADP(+)  (intracellular)
   Genes: CPC735_063440 or CPC735_071640

8. 4-aminobutanoate:2-oxoglutarate aminotransferase, EC 2.6.1.19
   4-oxobutanoate + L-glutamate <=> 4-aminobutanoate + 2-oxoglutarate  (intracellular)
   Genes: CPC735_025780

9. L-glutamate 1-carboxy-lyase (4-aminobutanoate-forming), EC 4.1.1.15, 4.1.1.19
   H(+) + L-glutamate <=> CO(2) + 4-aminobutanoate  (intracellular)
   Genes: CPC735_005140 or CPC735_011710 or CPC735_036160

10. 4-aminobutyrate transaminase (pyruvate dependent), EC 2.6.1.-, 2.6.1.96
   4-oxobutanoate + L-alanine zwitterion <=> 4-aminobutanoate + pyruvate  (intracellular)
   Genes: CPC735_025780

11. pyruvate:pyruvate acetaldehydetransferase (decarboxylating), EC 2.2.1.6, 4.1.3.18
   H(+) + 2 pyruvate <=> CO(2) + 2-acetyllactate  (intracellular)
   Genes: CPC735_003190 or CPC735_006780

12. pyruvate:ferredoxin 2-oxidoreductase (CoA-acetylating), EC 1.2.7.-, 1.2.7.1
   H(+) + CO(2) + reduced ferredoxin + acetyl-CoA(4-) <=> CoA + oxidized ferredoxin + pyruvate  (intracellular)
   Genes: CPC735_040720 or CPC735_061380 or CPC735_066070 or CPC735_066840

13. Acetyl-CoA:formate C-acetyltransferase, EC 1.97.1.4, 2.3.1.54
   CoA + pyruvate <=> acetyl-CoA(4-) + formate  (intracellular)
   Genes: CPC735_040720 or CPC735_061380 or CPC735_066070 or CPC735_066840

14. Acetyl-CoA:acetyl-CoA C-acetyltransferase, EC 2.3.1.16, 2.3.1.9
   CoA + acetoacetyl-CoA(4-) <=> 2 acetyl-CoA(4-)  (intracellular)
   Genes: CPC735_035840 or CPC735_039190

15. acetyl-CoA:acetoacetyl-CoA C-acetyltransferase (thioester-hydrolysing, carboxymethyl-forming), EC 2.3.3.10, 4.1.3.5
   H(+) + CoA + (3S)-3-hydroxy-3-methylglutaryl-CoA(5-) <=> acetoacetyl-CoA(4-) + H2O + acetyl-CoA(4-)  (intracellular)
   Genes: CPC735_006390

16. succinyl-CoA:acetoacetate CoA-transferase, EC 2.8.3.5
   acetoacetate + succinyl-CoA(5-) <=> acetoacetyl-CoA(4-) + succinate(2-)  (intracellular)
   Genes: CPC735_047100

17. Acetoacetate:CoA ligase (AMP-forming), EC 6.2.1.16
   diphosphate(3-) + acetoacetyl-CoA(4-) + AMP <=> CoA + acetoacetate + ATP  (intracellular)
   Genes: CPC735_008520 or CPC735_014980

18. (S)-3-hydroxy-3-methylglutaryl-CoA acetoacetate-lyase (acetyl-CoA-forming), EC 4.1.3.4
   acetoacetate + acetyl-CoA(4-) <=> (3S)-3-hydroxy-3-methylglutaryl-CoA(5-)  (intracellular)
   Genes: CPC735_064780

19. Succinate:ubiquinone oxidoreductase, EC 1.3.5.1
   succinate(2-) + Ubiquinone <=> Ubiquinol + fumarate(2-)  (intracellular)
   Genes: CPC735_010220 or CPC735_024240 or CPC735_030760 or CPC735_030790 or CPC735_039850